# Integrated stress response (ISR) signaling pathway - Thermodesulfobium acidiphilum
KEGG pathway taci04156
Organism: Thermodesulfobium acidiphilum (Prokaryotes > Bacteria > Thermodesulfobiota > Thermodesulfobium)
Projected from a reference pathway through KEGG orthologs, so not all of it need apply to this organism.
Only part of this genome's gene assignments is listed here.
Class: Cellular Processes > Cell growth and death

## Genes
  TDSAC_1080: molecular chaperone DnaK [K04043]
  TDSAC_0044: chaperonin GroEL [K04077; EC 5.6.1.7]
